Organism: Syntrophus aciditrophicus SB, genome GCF_000013405.1 (Thermodesulfobacteriota); 8 of 16 orthologous groups of one pathway present.

- AcnA, Aconitase A (COG1048; EC 4.2.1.3): SYN_RS09095 (WP_011417802.1, 643 aa)
- Icd, Isocitrate dehydrogenase (COG0538; EC 1.1.1.42): SYN_RS09100 (WP_011417803.1, 405 aa)
- LeuB, Isocitrate dehydrogenase (COG0473; EC 1.1.1.42): SYN_RS12150 (WP_041585084.1, 355 aa)
- SucD, Succinyl-CoA synthetase, alpha subunit (COG0074; EC 6.2.1.5): SYN_RS11470 (WP_011418314.1, 291 aa), SYN_RS16660 (WP_258165145.1, 159 aa), SYN_RS16665 (WP_258165146.1, 153 aa)
- SucC, Succinyl-CoA synthetase, beta subunit (COG0045; EC 6.2.1.5): SYN_RS00110 (WP_011415934.1, 380 aa), SYN_RS11465 (WP_041585051.1, 389 aa)
- TtdA, Fumarate hydratase class I, N-terminal domain (COG1951; EC 4.2.1.2): SYN_RS00400 (WP_011415995.1, 284 aa)
- FumA, Fumarate hydratase class I, C-terminal domain (COG1838; EC 4.2.1.2): SYN_RS00405 (WP_041584544.1, 186 aa)
- AllD, Malate dehydrogenase (COG2055; EC 1.1.1.37): SYN_RS07055 (WP_041584846.1, 363 aa)
Not found in this genome: GltA (COG0372), AcnB (COG1049), IcdM (COG2838), SucA (COG0567), SdhA (COG1053), SdhB/FrdB (COG0479), FumC (COG0114), Mdh (COG0039)

Pathway or system: TCA cycle.
